EMBL GEMs Phaeobacter gallaeciensis DSM 26640: Glycine, serine, alanine, and threonine metabolism
Organism: Phaeobacter gallaeciensis DSM 26640
4 reactions and 4 genes.
The model file names no subsystems; reactions are grouped by the subsystem or pathway that their identifiers have in BiGG, VMH, KEGG or MetaCyc, so a group may be only a fragment of its pathway.

1. Glycine C acetyltransferase  irreversible, EC 2.3.1.37
   L-2-Amino-3-oxobutanoate + CoA -> Acetyl-CoA + Glycine  (cytosol)
   Genes: GAL_RS17115

2. HSDx, EC 1.1.1.3
   L-Homoserine + NAD+ <-> L-Aspartate 4-semialdehyde + H+ + NADH  (cytosol)
   Genes: GAL_RS12830

3. L-allo-Threonine Aldolase, EC 4.1.2.5
   L-Allo-threonine -> Acetaldehyde + Glycine  (cytosol)
   Genes: GAL_RS04350 or glyA

4. Threonine aldolase, EC 4.1.2.5
   L-Threonine -> Acetaldehyde + Glycine  (cytosol)
   Genes: GAL_RS04350 or glyA